A KEGG organism pathway
Organism: Salvelinus namaycush (lake trout) (Eukaryotes > Animals > Fishes > other Teleostei)
Derived from the reference map by orthology, which does not show that the pathway is active here.

## Reaction sequence 1
1. L-Tyrosine => 3-(4-Hydroxyphenyl)pyruvate. L-Tyrosine + 2-Oxoglutarate <=> 3-(4-Hydroxyphenyl)pyruvate + L-Glutamate (R00734, EC 2.6.1.1, 2.6.1.5). Catalysed by tyrosine aminotransferase: 120066208, tat (120053861); aspartate aminotransferase, cytoplasmic: 120032643, 120032824, got1 (120046723), 120029511, got1l1 (120062874); aspartate aminotransferase, mitochondrial: 120024864, 120047598, 120053922, got2a (120066254). Alternatively: L-Tyrosine + H2O + Oxygen <=> 3-(4-Hydroxyphenyl)pyruvate + Ammonia + Hydrogen peroxide (R00729, EC 1.4.3.2). Catalysed by L-amino-acid oxidase: 120018275, il4i1 (120029032), 120066129.
2. 3-(4-Hydroxyphenyl)pyruvate => Homogentisate. 3-(4-Hydroxyphenyl)pyruvate + Oxygen <=> Homogentisate + CO2 (R02521, EC 1.13.11.27). Catalysed by 4-hydroxyphenylpyruvate dioxygenase: 120062722, hpda (120056800), 120054458.
3. Homogentisate => 4-Maleylacetoacetate. Homogentisate + Oxygen <=> 4-Maleylacetoacetate (R02519, EC 1.13.11.5). Catalysed by homogentisate 1,2-dioxygenase: 120050927.
4. 4-Maleylacetoacetate <=> 4-Fumarylacetoacetate (R03181, EC 5.2.1.2). Catalysed by maleylacetoacetate isomerase: 120023291, 120060311.
5. 4-Fumarylacetoacetate => Acetoacetate + Fumarate. Acetoacetate + Fumarate <=> 4-Fumarylacetoacetate + H2O (R01364, EC 3.7.1.2). Catalysed by fumarylacetoacetase: fah (120049643).

## Reaction sequence 2
1. L-Tyrosine => 3,4-Dihydroxy-L-phenylalanine. L-Tyrosine + Oxygen <=> 3,4-Dihydroxy-L-phenylalanine + H2O (R00731, EC 1.14.18.1). Catalysed by tyrosinase: 120022663, 120027332, tyr (120028905). Alternatively: Tetrahydrobiopterin + L-Tyrosine + Oxygen <=> 3,4-Dihydroxy-L-phenylalanine + Dihydrobiopterin + H2O (R01815, EC 1.14.16.2). Catalysed by tyrosine 3-monooxygenase: 120049945, th (120066029).
2. 3,4-Dihydroxy-L-phenylalanine => Dopamine. 3,4-Dihydroxy-L-phenylalanine <=> Dopamine + CO2 (R02080, EC 4.1.1.28). Catalysed by aromatic-L-amino-acid/L-tryptophan decarboxylase: 120030894, 120047661.
3. Dopamine => L-Noradrenaline. Dopamine + 2 Ascorbate + Oxygen <=> L-Noradrenaline + 2 Monodehydroascorbate + H2O (R02535, EC 1.14.17.1). Catalysed by dopamine beta-monooxygenase: dbh (120025633).
4. L-Noradrenaline => L-Adrenaline. S-Adenosyl-L-methionine + L-Noradrenaline <=> S-Adenosyl-L-homocysteine + L-Adrenaline (R02533, EC 2.1.1.28). Catalysed by phenylethanolamine N-methyltransferase: 120045776.

## Reaction sequence 3
1. L-Tyrosine => 3-Iodo-L-tyrosine. Hydroiodic acid + 3-Iodo-L-tyrosine <=> Iodine + L-Tyrosine (R03539, EC 1.11.1.8). Catalysed by thyroid peroxidase: 120022964, 120022991, epx (120051654).
2. 3-Iodo-L-tyrosine => 3,5-Diiodo-L-tyrosine. Hydroiodic acid + 3,5-Diiodo-L-tyrosine <=> 3-Iodo-L-tyrosine + Iodine (R03973, EC 1.11.1.8). Catalysed by thyroid peroxidase: 120022964, 120022991, epx.
3. 3,5-Diiodo-L-tyrosine => Triiodothyronine. 3-Iodo-L-tyrosine + 3,5-Diiodo-L-tyrosine + Hydrogen peroxide <=> Triiodothyronine + Dehydroalanine + 2 H2O (R03953, EC 1.11.1.8). Catalysed by thyroid peroxidase: 120022964, 120022991, epx.
4. From the product of step 2: 3,5-Diiodo-L-tyrosine => Thyroxine. 2 3,5-Diiodo-L-tyrosine + Hydrogen peroxide <=> Thyroxine + Dehydroalanine + 2 H2O (R03208, EC 1.11.1.8). Catalysed by thyroid peroxidase: 120022964, 120022991, epx.

## Further reactions
3,4-Dihydroxyphenylacetaldehyde => 3,4-Dihydroxyphenylacetate. 3,4-Dihydroxyphenylacetaldehyde + NAD+ + H2O <=> 3,4-Dihydroxyphenylacetate + NADH + H+ (R03300, EC 1.2.1.5). Catalysed by aldehyde dehydrogenase (NAD(P)+): 120034545, 120034547, aldh3b4 (120054018).
3,4-Dihydroxyphenylacetate => Homovanillate. S-Adenosyl-L-methionine + 3,4-Dihydroxyphenylacetate <=> S-Adenosyl-L-homocysteine + Homovanillate (R03304, EC 2.1.1.6). Catalysed by catechol O-methyltransferase: comtb (120024915), tomt (120028328), 120064891, comta (120061408).
3,4-Dihydroxyphenylacetaldehyde => 3,4-Dihydroxyphenylacetate. 3,4-Dihydroxyphenylacetaldehyde + NADP+ + H2O <=> 3,4-Dihydroxyphenylacetate + NADPH + H+ (R03302, EC 1.2.1.5). Catalysed by aldehyde dehydrogenase (NAD(P)+): 120034545, 120034547, aldh3b4.
L-Dopachrome <=> 5,6-Dihydroxyindole-2-carboxylate (R03673, EC 5.3.3.12). Catalysed by dopachrome tautomerase: 120063703, 120057890, 120057891.
5,6-Dihydroxyindole-2-carboxylate => 5,6-Indolequinone-2-carboxylic acid. 2 5,6-Dihydroxyindole-2-carboxylate + Oxygen <=> 2 5,6-Indolequinone-2-carboxylic acid + 2 H2O (R08965, EC 1.14.18.-). Catalysed by tyrosinase-related protein 1: 120030647, 120049250, 120043431.
5,6-Dihydroxyindole => Indole-5,6-quinone. 2 5,6-Dihydroxyindole + Oxygen <=> 2 Indole-5,6-quinone + 2 H2O (R04884, EC 1.14.18.1). Catalysed by tyrosinase: 120022663, 120027332, tyr.
L-Tyrosine => Tyramine. L-Tyrosine <=> Tyramine + CO2 (R00736, EC 4.1.1.28). Catalysed by aromatic-L-amino-acid/L-tryptophan decarboxylase: 120030894, 120047661.
Tyramine => 4-Hydroxyphenylacetaldehyde. Tyramine + H2O + Oxygen <=> 4-Hydroxyphenylacetaldehyde + Ammonia + Hydrogen peroxide (R02382, EC 1.4.3.21, 1.4.3.4). Catalysed by monoamine oxidase: maoa (120063987), 120058520; primary-amine oxidase: 120034135, 120037287, 120037356.
4-Hydroxyphenylacetaldehyde <=> 4-Hydroxyphenylacetate. 4-Hydroxyphenylacetaldehyde + NAD+ + H2O <=> 4-Hydroxyphenylacetate + NADH + H+ (R02695, EC 1.2.1.5). Catalysed by aldehyde dehydrogenase (NAD(P)+): 120034545, 120034547, aldh3b4.
3-Fumarylpyruvate => Pyruvate + Fumarate. 3-Fumarylpyruvate + H2O <=> Fumarate + Pyruvate (R01085, EC 3.7.1.5). Catalysed by acylpyruvate hydrolase: 120040962, 120041143.
Gentisate aldehyde => 2,5-Dihydroxybenzoate. 2,5-Dihydroxybenzoate + Hydrogen peroxide <=> Gentisate aldehyde + Oxygen + H2O (R02657, EC 1.2.3.1). Catalysed by aldehyde oxidase: aox6 (120033102), aox5 (120050454).
4-Hydroxyphenylacetaldehyde <=> 4-Hydroxyphenylacetate. 4-Hydroxyphenylacetaldehyde + NADP+ + H2O <=> 4-Hydroxyphenylacetate + NADPH + H+ (R02697, EC 1.2.1.5). Catalysed by aldehyde dehydrogenase (NAD(P)+): 120034545, 120034547, aldh3b4.
L-Tyrosine => Dopaquinone. 3,4-Dihydroxy-L-phenylalanine + L-Tyrosine + Oxygen <=> Dopaquinone + 3,4-Dihydroxy-L-phenylalanine + H2O (R02078, EC 1.14.18.1). Catalysed by tyrosinase: 120022663, 120027332, tyr.
3-(4-Hydroxyphenyl)pyruvate <=> 2-Hydroxy-3-(4-hydroxyphenyl)propenoate (R03342, EC 5.3.2.1). Catalysed by phenylpyruvate tautomerase: 120047491, 120062034.
Dopamine => 3,4-Dihydroxyphenylacetaldehyde. Dopamine + H2O + Oxygen <=> 3,4-Dihydroxyphenylacetaldehyde + Ammonia + Hydrogen peroxide (R04300, EC 1.4.3.21, 1.4.3.4). Catalysed by monoamine oxidase: maoa, 120058520; primary-amine oxidase: 120034135, 120037287, 120037356.
Dopamine => 3-Methoxytyramine. S-Adenosyl-L-methionine + Dopamine <=> S-Adenosyl-L-homocysteine + 3-Methoxytyramine (R04301, EC 2.1.1.6). Catalysed by catechol O-methyltransferase: comtb, tomt, 120064891, comta.
3-Methoxytyramine => 3-Methoxy-4-hydroxyphenylacetaldehyde. 3-Methoxytyramine + H2O + Oxygen <=> 3-Methoxy-4-hydroxyphenylacetaldehyde + Hydrogen peroxide + Ammonia (R04890, EC 1.4.3.4). Catalysed by monoamine oxidase: maoa, 120058520.
3-Methoxy-4-hydroxyphenylacetaldehyde => Homovanillate. 3-Methoxy-4-hydroxyphenylacetaldehyde + NAD+ + H2O <=> Homovanillate + NADH + H+ (R04888, EC 1.2.1.5). Catalysed by aldehyde dehydrogenase (NAD(P)+): 120034545, 120034547, aldh3b4.
3-Methoxy-4-hydroxyphenylacetaldehyde => Homovanillate. 3-Methoxy-4-hydroxyphenylacetaldehyde + NADP+ + H2O <=> Homovanillate + NADPH + H+ (R04889, EC 1.2.1.5). Catalysed by aldehyde dehydrogenase (NAD(P)+): 120034545, 120034547, aldh3b4.
L-Noradrenaline => 3,4-Dihydroxymandelaldehyde. L-Noradrenaline + H2O + Oxygen <=> 3,4-Dihydroxymandelaldehyde + Ammonia + Hydrogen peroxide (R02532, EC 1.4.3.4). Catalysed by monoamine oxidase: maoa, 120058520.
3,4-Dihydroxymandelaldehyde <=> 3,4-Dihydroxymandelate. 3,4-Dihydroxymandelaldehyde + NAD+ + H2O <=> 3,4-Dihydroxymandelate + NADH + H+ (R04882, EC 1.2.1.5). Catalysed by aldehyde dehydrogenase (NAD(P)+): 120034545, 120034547, aldh3b4.
3,4-Dihydroxymandelate <=> 3-Methoxy-4-hydroxymandelate. S-Adenosyl-L-methionine + 3,4-Dihydroxymandelate <=> S-Adenosyl-L-homocysteine + 3-Methoxy-4-hydroxymandelate (R04887, EC 2.1.1.6). Catalysed by catechol O-methyltransferase: comtb, tomt, 120064891, comta.
3,4-Dihydroxymandelaldehyde <=> 3,4-Dihydroxymandelate. 3,4-Dihydroxymandelaldehyde + NADP+ + H2O <=> 3,4-Dihydroxymandelate + NADPH + H+ (R04883, EC 1.2.1.5). Catalysed by aldehyde dehydrogenase (NAD(P)+): 120034545, 120034547, aldh3b4.
L-Noradrenaline => L-Normetanephrine. S-Adenosyl-L-methionine + L-Noradrenaline <=> S-Adenosyl-L-homocysteine + L-Normetanephrine (R02534, EC 2.1.1.6). Catalysed by catechol O-methyltransferase: comtb, tomt, 120064891, comta.
L-Normetanephrine => 3-Methoxy-4-hydroxyphenylglycolaldehyde. L-Normetanephrine + H2O + Oxygen <=> 3-Methoxy-4-hydroxyphenylglycolaldehyde + Ammonia + Hydrogen peroxide (R04893, EC 1.4.3.4). Catalysed by monoamine oxidase: maoa, 120058520.
3-Methoxy-4-hydroxyphenylglycolaldehyde => 3-Methoxy-4-hydroxymandelate. 3-Methoxy-4-hydroxyphenylglycolaldehyde + NAD+ + H2O <=> 3-Methoxy-4-hydroxymandelate + NADH + H+ (R04891, EC 1.2.1.5). Catalysed by aldehyde dehydrogenase (NAD(P)+): 120034545, 120034547, aldh3b4.
3-Methoxy-4-hydroxyphenylglycolaldehyde => 3-Methoxy-4-hydroxymandelate. 3-Methoxy-4-hydroxyphenylglycolaldehyde + NADP+ + H2O <=> 3-Methoxy-4-hydroxymandelate + NADPH + H+ (R04892, EC 1.2.1.5). Catalysed by aldehyde dehydrogenase (NAD(P)+): 120034545, 120034547, aldh3b4.
L-Adrenaline => 3,4-Dihydroxymandelaldehyde. L-Adrenaline + H2O + Oxygen <=> 3,4-Dihydroxymandelaldehyde + Methylamine + Hydrogen peroxide (R02919, EC 1.4.3.4). Catalysed by monoamine oxidase: maoa, 120058520.
L-Adrenaline => L-Metanephrine. S-Adenosyl-L-methionine + L-Adrenaline <=> S-Adenosyl-L-homocysteine + L-Metanephrine (R02920, EC 2.1.1.6). Catalysed by catechol O-methyltransferase: comtb, tomt, 120064891, comta.
L-Metanephrine => 3-Methoxy-4-hydroxyphenylglycolaldehyde. L-Metanephrine + H2O + Oxygen <=> 3-Methoxy-4-hydroxyphenylglycolaldehyde + Hydrogen peroxide + Methylamine (R04894, EC 1.4.3.4). Catalysed by monoamine oxidase: maoa, 120058520.
3,4-Dihydroxyphenylethyleneglycol <=> 3,4-Dihydroxymandelaldehyde. 3,4-Dihydroxyphenylethyleneglycol + NAD+ <=> 3,4-Dihydroxymandelaldehyde + NADH + H+ (R04880, EC 1.1.1.1). Catalysed by S-(hydroxymethyl)glutathione dehydrogenase / alcohol dehydrogenase: 120048040, 120060374.
3,4-Dihydroxyphenylethyleneglycol => 3-Methoxy-4-hydroxyphenylethyleneglycol. S-Adenosyl-L-methionine + 3,4-Dihydroxyphenylethyleneglycol <=> S-Adenosyl-L-homocysteine + 3-Methoxy-4-hydroxyphenylethyleneglycol (R04881, EC 2.1.1.6). Catalysed by catechol O-methyltransferase: comtb, tomt, 120064891, comta.

## Compounds on the reference map, across all species
Pyruvate; Succinate; L-Tyrosine; Fumarate; Phenol; Acetoacetate; Succinate semialdehyde; 3,4-Dihydroxy-L-phenylalanine; Tyramine; Hydroquinone; Homogentisate; L-Noradrenaline; 2,5-Dihydroxybenzoate; 4-Hydroxyphenylacetate; L-Adrenaline; 4-Coumarate; Dopaquinone; 4-Maleylacetoacetate; 3,5-Diiodo-L-tyrosine; 4-Fumarylacetoacetate; 3,4-Dihydroxyphenylacetate; 3-(4-Hydroxyphenyl)pyruvate; Maleic acid; L-Dopachrome; Thyroxine; Rosmarinate; Maleylpyruvate; N-Methyltyramine; Triiodothyronine; 3-Fumarylpyruvate; 3-Iodo-L-tyrosine; 2-Oxohept-3-enedioate; 4-Chlorophenylacetate; Dopamine; 4-Hydroxyphenylacetaldehyde; (R)-3-(4-Hydroxyphenyl)lactate; 3,4-Dihydroxyphenylacetaldehyde; 3-(3,4-Dihydroxyphenyl)pyruvate; 5-Carboxy-2-oxohept-3-enedioate; 5,6-Dihydroxyindole-2-carboxylate; 5-Carboxymethyl-2-hydroxymuconate; 3-Amino-3-(4-hydroxyphenyl)propanoate; 2-Hydroxy-5-carboxymethylmuconate semialdehyde; 4-(L-Alanin-3-yl)-2-hydroxy-cis,cis-muconate 6-semialdehyde; 5-(L-Alanin-3-yl)-2-hydroxy-cis,cis-muconate 6-semialdehyde; 4-Hydroxyphenylacetyl-CoA; 2-Hydroxy-3-(4-hydroxyphenyl)propenoate; 3,4-Dihydroxyphenylethyleneglycol; 3,4-Dihydroxymandelaldehyde; 5,6-Dihydroxyindole; Indole-5,6-quinone; 3,4-Dihydroxymandelate; 3-Methoxy-4-hydroxyphenylacetaldehyde; Homovanillate; 3-Methoxy-4-hydroxyphenylglycolaldehyde; 3-Methoxy-4-hydroxymandelate; Gentisate aldehyde; 3-Methoxytyramine; L-Metanephrine; L-Normetanephrine; 3-Hydroxyphenylacetate; 3-Methoxy-4-hydroxyphenylethyleneglycol; 4-Hydroxyphenylacetylglutamic acid; p-Hydroxyphenylacetylglycine; 2-Hydroxyhepta-2,4-dienedioate; 2-Carboxy-2,3-dihydro-5,6-dihydroxyindole; 4-Hydroxyphenylethanol; Salidroside; Stizolobate; Stizolobinate; Hordenine; 2,4-Dihydroxyhept-2-enedioate; 3,4-Dihydroxyphenylpropanoate; Cysteinyldopa; Phaeomelanin; Eumelanin; 5,6-Indolequinone-2-carboxylic acid; (R)-3-(3,4-Dihydroxyphenyl)lactate

The pathway described above: Tyrosine metabolism - Salvelinus namaycush (lake trout)
KEGG pathway snh00350
Class: Metabolism > Amino acid metabolism

## Modules complete in this genome
Thyroid hormone biosynthesis, tyrosine => triiodothyronine/thyroxine (M00043)
Catecholamine biosynthesis, tyrosine => dopamine => noradrenaline => adrenaline (M00042)
Tyrosine degradation, tyrosine => homogentisate (M00044)

## Related pathways
Citrate cycle (TCA cycle); Phenylalanine metabolism; Phenylalanine, tyrosine and tryptophan biosynthesis; Pyruvate metabolism; Butanoate metabolism
